TCA cycle in Micrococcus luteus NCTC 2665

Genome GCF_000023205.1 (Actinomycetota); 11 of 16 orthologous groups present.

- GltA, Citrate synthase (COG0372; EC 2.3.3.16): MLUT_RS18585 (WP_010078449.1, 381 aa), MLUT_RS19240 (WP_043055220.1, 420 aa)
- AcnA, Aconitase A (COG1048; EC 4.2.1.3): MLUT_RS18030 (WP_010078557.1, 900 aa)
- IcdM, Isocitrate dehydrogenase (COG2838; EC 1.1.1.42): MLUT_RS13815 (WP_010079378.1, 740 aa)
- LeuB, Isocitrate dehydrogenase (COG0473; EC 1.1.1.42): MLUT_RS15815 (WP_010078975.1, 358 aa)
- SucA, 2-oxoglutarate dehydrogenase complex, dehydrogenase (E1) component (COG0567; EC 1.2.4.2): MLUT_RS15395 (WP_012750803.1, 1236 aa)
- SucD, Succinyl-CoA synthetase, alpha subunit (COG0074; EC 6.2.1.5): MLUT_RS13690 (WP_012750749.1, 306 aa)
- SucC, Succinyl-CoA synthetase, beta subunit (COG0045; EC 6.2.1.5): MLUT_RS13685 (WP_010079404.1, 389 aa)
- SdhA, Succinate dehydrogenase, flavoprotein subunit (COG1053; EC 1.3.5.1): MLUT_RS13965 (WP_010079346.1, 595 aa)
- SdhB/FrdB, Succinate dehydrogenase, Fe-S protein subunit (COG0479; EC 1.3.5.1): MLUT_RS13960 (WP_010079347.1, 263 aa)
- FumC, Fumarase hydratase, class II (COG0114; EC 4.2.1.2): MLUT_RS14135 (WP_010079313.1, 473 aa)
- Mdh, Malate dehydrogenase (COG0039; EC 1.1.1.37): MLUT_RS12040 (WP_010079701.1, 358 aa), MLUT_RS22210 (WP_010079965.1, 328 aa)
Not found in this genome: AcnB (COG1049), Icd (COG0538), TtdA (COG1951), FumA (COG1838), AllD (COG2055)
